Organism: Sitta europaea. Proteins placed by automatic annotation (unreviewed entries).

Other members. Genes: Cyp17a1 (SITEUR_R05061, A0A7L1VAQ3)

Pathway: steroid biosynthesis (lipid metabolism) in Sitta europaea.
